Urate degradation in Symbiodinium pilosum

Class: Purine metabolism. Proteins placed by automatic annotation (unreviewed entries).

Other members. Genes: Xdh (SPIL2461_LOCUS16745, A0A812VEW9)
